# Protein modification > glycosylation > N-linked glycosylation > dolichol-phosphate biosynthesis > dolichol kinase (DOK)

Organism: Actinidia chinensis
Source: MapMan bin assignment (PLAZA 5.0)

Genes assigned to this bin (4):
- Actinidia03704
- Actinidia03705
- Actinidia14011
- Actinidia20436

Identifier: 18.1.1.1.4
Parent bin: Protein modification > glycosylation > N-linked glycosylation > dolichol-phosphate biosynthesis
